Organism: Centipeda flueggei ATCC 43531. Proteins placed by automatic annotation (unreviewed entries).

Sub-pathway: S-adenosyl-L-methionine from L-methionine
Step 1 of 1: methionine adenosyltransferase (EC 2.5.1.6). Genes: metK (HMPREF0908_1401, C4V4F7)
  L-methionine + ATP + H2O = S-adenosyl-L-methionine + phosphate + diphosphate [RHEA:21080]

Pathway: S-adenosyl-L-methionine biosynthesis (amino-acid biosynthesis) in Centipeda flueggei ATCC 43531.
